Minicystis-rosea (paromita98/RECONSTRUCTION-OF-GENOME-SCALE-METABOLIC-MODEL): violaxanthin, antheraxanthin and zeaxanthin interconversion
Organism: Minicystis rosea
4 reactions and 1 gene.

1. zeaxanthin,NADH:oxygen oxidoreductase, EC 1.14.15.21, 1.14.13.90
   H+ + O2 + NADH + Zeaxanthin → H2O + NAD + Antheraxanthin  (cytosol)
   Genes: NZ_CP016211_1_14469447_14468326

2. zeaxanthin,NADH:oxygen oxidoreductase, EC 1.14.15.21, 1.14.13.90
   H+ + O2 + NADH + Antheraxanthin → H2O + NAD + Violaxanthin  (cytosol)
   Genes: NZ_CP016211_1_14469447_14468326

3. zeaxanthin,NAD(P)H:oxygen oxidoreductase, EC 1.14.15.21, 1.14.13.90
   H+ + O2 + NADPH + Antheraxanthin → H2O + NADP + Violaxanthin  (cytosol)
   Genes: NZ_CP016211_1_14469447_14468326

4. zeaxanthin,NADPH:oxygen oxidoreductase, EC 1.14.15.21, 1.14.13.90
   H+ + O2 + NADPH + Zeaxanthin → H2O + NADP + Antheraxanthin  (cytosol)
   Genes: NZ_CP016211_1_14469447_14468326